A KEGG organism pathway
Organism: Puccinia triticina (wheat leaf rust) (Eukaryotes > Fungi > Basidiomycetes > Pucciniomycetes)
Projected from a reference pathway through KEGG orthologs, so not all of it need apply to this organism.

[Genes]
- PtA15_1A808: uncharacterized protein [K04456; EC 2.7.11.1]
- PtA15_16A120: uncharacterized protein [K04371; EC 2.7.11.24]
- PtA15_2A191: uncharacterized protein [K04371; EC 2.7.11.24]
- PtA15_2A355: uncharacterized protein [K04371; EC 2.7.11.24]
- PtA15_11A670: uncharacterized protein [K04441; EC 2.7.11.24]

Name of this pathway: Toll-like receptor signaling pathway - Puccinia triticina (wheat leaf rust)
KEGG pathway ptrc04620
Class: Organismal Systems > Immune system
